Organism: Acromyrmex heyeri. Proteins placed by automatic annotation (unreviewed entries).

Sub-pathway: (R)-mevalonate from acetyl-CoA
Step 2 of 3: hydroxymethylglutaryl-CoA synthase (EC 2.3.3.10). Genes: Hmgcs1 (G6Z77_0005926, A0A836FH97)
  acetoacetyl-CoA + acetyl-CoA + H2O = (3S)-3-hydroxy-3-methylglutaryl-CoA + CoA + H(+) [RHEA:10188]
Step 3 of 3: hydroxymethylglutaryl-CoA reductase (NADPH) (EC 1.1.1.34). Genes: Hmgcr (G6Z77_0006822, A0A836FJD2)
  (R)-mevalonate + 2 NADP(+) + CoA = (3S)-3-hydroxy-3-methylglutaryl-CoA + 2 NADPH + 2 H(+) [RHEA:15989]

Pathway: (R)-mevalonate biosynthesis (metabolic intermediate biosynthesis) in Acromyrmex heyeri.
